Organism: Chenopodium quinoa
Source: MapMan bin assignment (MapMan store resource 546)

Genes assigned to this bin (6):
aur62005834-ra, aur62009473-ra, aur62023151-ra, aur62032141-ra, aur62032827-ra, aur62039665-ra

MapMan bin: Cell wall organisation > pectin > rhamnogalacturonan I > biosynthesis > rhamnosyltransferase (RRT)
Identifier: 21.3.2.1.1
Parent bin: Cell wall organisation > pectin > rhamnogalacturonan I > biosynthesis
